# External stimuli response > pathogen > pattern-triggered immunity (PTI) network > fungal elicitor response > CERK1-LYK5 chitin receptor complex

Organism: Cucumis sativus
Source: MapMan bin assignment (MapMan store resource 536)

External stimuli response > pathogen > pattern-triggered immunity (PTI) network > fungal elicitor response > CERK1-LYK5 chitin receptor complex > component LYK5 (1):
- csav3_2g034210

External stimuli response > pathogen > pattern-triggered immunity (PTI) network > fungal elicitor response > CERK1-LYK5 chitin receptor complex > component CERK1 (1):
csav3_7g003380

Identifier: 26.9.1.2.1
Parent bin: External stimuli response > pathogen > pattern-triggered immunity (PTI) network > fungal elicitor response
Child terms with annotated genes: External stimuli response > pathogen > pattern-triggered immunity (PTI) network > fungal elicitor response > CERK1-LYK5 chitin receptor complex > component LYK5 (1); External stimuli response > pathogen > pattern-triggered immunity (PTI) network > fungal elicitor response > CERK1-LYK5 chitin receptor complex > component CERK1 (1)
